Biotin biosynthesis in Vagococcus entomophilus

Class: Cofactor biosynthesis. Proteins placed by automatic annotation (unreviewed entries).

Sub-pathway: biotin from 7,8-diaminononanoate
Step 1 of 2: dethiobiotin synthase (EC 6.3.3.3). Genes: bioD (CBF30_06405, A0A430AG78)
  (7R,8S)-7,8-diammoniononanoate + CO2 + ATP = (4R,5S)-dethiobiotin + ADP + phosphate + 3 H(+) [RHEA:15805]
  (7R,8S)-8-amino-7-(carboxyamino)nonanoate + ATP = (4R,5S)-dethiobiotin + ADP + phosphate + H(+) [RHEA:63684]
Step 2 of 2: biotin synthase (EC 2.8.1.6). Genes: bioB (CBF30_06400, A0A430AG57)
  (4R,5S)-dethiobiotin + (sulfur carrier)-SH + 2 reduced [2Fe-2S]-[ferredoxin] + 2 S-adenosyl-L-methionine = (sulfur carrier)-H + biotin + 2 5'-deoxyadenosine + 2 L-methionine + 2 oxidized [2Fe-2S]-[ferredoxin] [RHEA:22060]
